Organism: Bacillus gobiensis. Proteins placed by automatic annotation (unreviewed entries).

Sub-pathway: protein N(6)-(lipoyl)lysine from lipoate
Step 1 of 2: lipoate--protein ligase (EC 6.3.1.20). Genes: AM592_02880 (A0A0M4G6T6)
  L-lysyl-[lipoyl-carrier protein] + (R)-lipoate + ATP = N(6)-[(R)-lipoyl]-L-lysyl-[lipoyl-carrier protein] + AMP + diphosphate + H(+) [RHEA:49288]

Pathway: protein lipoylation via exogenous pathway (protein modification) in Bacillus gobiensis.
